Vesicle trafficking > endocytic trafficking > ESCRT-mediated sorting > ESCRT-III complex > component VPS2/CHMP2
Setaria viridis, MapMan bin assignment (PLAZA 5.0)

Identifier: 22.4.1.3.3
Parent bin: Vesicle trafficking > endocytic trafficking > ESCRT-mediated sorting > ESCRT-III complex

Genes assigned to this bin (4):
LOC117866195, LOC117841973, LOC117839139, LOC117835713
